A KEGG organism pathway
Organism: Candidatus Velamenicoccus archaeovorus (Prokaryotes > Bacteria > Omnitrophota > Velamenicoccus)
The steps and any description are KEGG's general ones. This genome's genes are matched to them by orthology.
Only part of this genome's gene assignments is listed here.

Reactions:
  2-Amino-3-carboxymuconate semialdehyde => 2-Aminomuconate semialdehyde. 2-Amino-3-carboxymuconate semialdehyde <=> 2-Aminomuconate semialdehyde + CO2 (R04323, EC 4.1.1.45). Catalysed by aminocarboxymuconate-semialdehyde decarboxylase: BU251_07840.
  2-Oxoadipate => Glutaryl-CoA. 2-Oxoadipate + CoA + NAD+ <=> Glutaryl-CoA + CO2 + NADH + H+ (R01933, EC 1.2.1.-). Catalysed by dihydrolipoyl dehydrogenase: BU251_03265.

The pathway described above: Tryptophan metabolism - Candidatus Velamenicoccus archaeovorus
KEGG pathway vai00380
Class: Metabolism > Amino acid metabolism
